Organism: Physcomitrium patens
Source: MapMan bin assignment (MapMan store resource 542)

Genes assigned to this bin (1):
- pp3c8_10480v3.1

MapMan bin: RNA processing > RNA modification > mRNA methylation > adenosine N6-methylation > adenosine N6-methyltransferase complex > regulatory component FIP37
Identifier: 16.2.5.1.1.3
Parent bin: RNA processing > RNA modification > mRNA methylation > adenosine N6-methylation > adenosine N6-methyltransferase complex
